Polypeptide chain elongation in Verticillium dahliae VdLs.17

Class: Protein biosynthesis. Proteins placed by automatic annotation (unreviewed entries).

Member. Genes: VDAG_08131 (G2XD99)
  ATP + H2O = ADP + phosphate + H(+) [RHEA:13065]
Other members. Genes: MEF1 (VDAG_01117, G2WTJ4)
